Purine nucleoside salvage in Bacteroides thetaiotaomicron VPI-5482

Class: Purine metabolism. Proteins placed by automatic annotation (unreviewed entries).

Other members. Genes: BT_1881 (Q8A6K0)
